A KEGG organism pathway
Organism: Crocosphaera subtropica (Prokaryotes > Bacteria > Cyanobacteriota > Crocosphaera)
The steps and any description are KEGG's general ones. This genome's genes are matched to them by orthology.

Reactions
  (Z)-But-2-ene-1,2,3-tricarboxylate <=> (2S,3R)-3-Hydroxybutane-1,2,3-tricarboxylate. (2S,3R)-3-Hydroxybutane-1,2,3-tricarboxylate <=> (Z)-But-2-ene-1,2,3-tricarboxylate + H2O (R04425, EC 4.2.1.99). Catalysed by aconitate hydratase 2 / 2-methylisocitrate dehydratase: acnB (cce_3280).
  Propanoyl-CoA <=> Propionyladenylate. Propionyladenylate + CoA <=> AMP + Propanoyl-CoA (R00926, EC 6.2.1.1). Catalysed by acetyl-CoA synthetase: acs (cce_2016).
  Propionyladenylate <=> Propanoate. ATP + Propanoate <=> Diphosphate + Propionyladenylate (R01354, EC 6.2.1.1). Catalysed by acetyl-CoA synthetase: acs.
  Propanoyl phosphate <=> Propanoyl-CoA. Propanoyl-CoA + Orthophosphate <=> Propanoyl phosphate + CoA (R00921, EC 2.3.1.8). Catalysed by phosphate acetyltransferase: pta (cce_3096).
  Enzyme N6-(dihydrolipoyl)lysine => Enzyme N6-(lipoyl)lysine. Enzyme N6-(dihydrolipoyl)lysine + NAD+ <=> Enzyme N6-(lipoyl)lysine + NADH + H+ (R07618, EC 1.8.1.4). Catalysed by dihydrolipoyl dehydrogenase: lpdA (cce_0735).
  Propanoate <=> Propanoyl phosphate. ATP + Propanoate <=> ADP + Propanoyl phosphate (R01353, EC 2.7.2.1). Catalysed by acetate kinase: ackA1 (cce_0800), ackA2 (cce_5183).
  Acetyl-CoA => Malonyl-CoA. ATP + Acetyl-CoA + HCO3- <=> ADP + Orthophosphate + Malonyl-CoA (R00742, EC 6.4.1.2). Catalysed by acetyl-CoA carboxylase, biotin carboxylase subunit: accC (cce_3275); acetyl-CoA carboxylase carboxyl transferase subunit alpha: accA (cce_3933); acetyl-CoA carboxylase carboxyl transferase subunit beta: accD (cce_2082); acetyl-CoA carboxylase biotin carboxyl carrier protein: accB (cce_2121).
  Succinate <=> Succinyl-CoA. ATP + Succinate + CoA <=> ADP + Orthophosphate + Succinyl-CoA (R00405, EC 6.2.1.5). Catalysed by succinyl-CoA synthetase alpha subunit: sucD (cce_2358); succinyl-CoA synthetase beta subunit: sucC (cce_2357).
  2-Hydroxybutanoic acid <=> 2-Oxobutanoate. 2-Hydroxybutanoic acid + NAD+ <=> 2-Oxobutanoate + NADH + H+ (R01000, EC 1.1.1.27). Catalysed by L-lactate dehydrogenase: ldh (cce_5187).

Name of this pathway: Propanoate metabolism - Crocosphaera subtropica
KEGG pathway cyt00640
Class: Metabolism > Carbohydrate metabolism
